Mycolic acid biosynthesis - Arcanobacterium canis
KEGG pathway acas00074
Organism: Arcanobacterium canis (Prokaryotes > Bacteria > Actinomycetota > Arcanobacterium)
Genes are placed on KEGG's reference pathway by orthology. The organism may not use every step.
Class: Metabolism > Lipid metabolism

Reactions
- Acetyl-CoA => Malonyl-CoA. ATP + Acetyl-CoA + HCO3- <=> ADP + Orthophosphate + Malonyl-CoA (R00742, EC 6.4.1.2). Catalysed by acetyl-CoA/propionyl-CoA/long-chain acyl-CoA carboxylase, biotin carboxylase, biotin carboxyl carrier protein: P7079_02405.
- Malonyl-CoA + Acyl-carrier protein => Malonyl-[acyl-carrier protein]. Malonyl-CoA + Acyl-carrier protein <=> CoA + Malonyl-[acyl-carrier protein] (R01626, EC 2.3.1.-). Catalysed by fatty acid synthase, bacteria type: P7079_02415.
- Very-long-chain acyl-CoA => Very-long-chain alpha-carboxyacyl-CoA. ATP + Very-long-chain acyl-CoA + HCO3- <=> ADP + Orthophosphate + Very-long-chain alpha-carboxyacyl-CoA (R13256, EC 6.4.1.-). Catalysed by acetyl-CoA/propionyl-CoA/long-chain acyl-CoA carboxylase, biotin carboxylase, biotin carboxyl carrier protein: P7079_02405.
- Apo-[acyl-carrier protein] => Acyl-carrier protein. CoA + Apo-[acyl-carrier protein] <=> Adenosine 3',5'-bisphosphate + Acyl-carrier protein (R01625, EC 2.7.8.7). Catalysed by holo-[acyl-carrier protein] synthase: P7079_02420.
